Gluconeogenesis in Streptomyces longwoodensis

Class: Carbohydrate biosynthesis. Proteins placed by automatic annotation (unreviewed entries).

Member: phosphoenolpyruvate carboxykinase (GTP) (EC 4.1.1.32). Genes: pckG (AQJ30_29150, A0A101QQS9)
  oxaloacetate + GTP = phosphoenolpyruvate + GDP + CO2 [RHEA:10388]
Member: fructose-bisphosphatase (EC 3.1.3.11). Genes: AQJ30_36070 (A0A101QN27)
  beta-D-fructose 1,6-bisphosphate + H2O = beta-D-fructose 6-phosphate + phosphate [RHEA:11064]
Member: triose-phosphate isomerase (EC 5.3.1.1). Genes: tpiA (AQJ30_11620, A0A117QPB3)
  D-glyceraldehyde 3-phosphate = dihydroxyacetone phosphate [RHEA:18585]
